Glycosylphosphatidylinositol-anchor biosynthesis in Umbelopsis isabellina

Class: Glycolipid biosynthesis. Proteins placed by automatic annotation (unreviewed entries).

Other members. Genes: INT43_004598 (A0A8H7PGH6), INT43_005468 (A0A8H7PLA2), INT43_005469 (A0A8H7PM51), INT43_001982 (A0A8H7PRV5), INT43_003741 (A0A8H7PSX7), INT43_003954 (A0A8H7PUU7), INT43_008721 (A0A8H7PV53), INT43_007159 (A0A8H7PXL2), INT43_007280 (A0A8H7PYQ5), INT43_006501 (A0A8H7Q1A9), INT43_006762 (A0A8H7Q321), INT43_003853 (A0A8H7UC19), INT43_001957 (A0A8H7UEX4), INT43_008851 (A0A8H7UIQ2), INT43_002235 (A0A8H7UN25), INT43_002174 (A0A8H7UNY8)
